D-tagatose 6-phosphate degradation in Planococcus versutus

Class: Carbohydrate metabolism. Proteins placed by automatic annotation (unreviewed entries).

Sub-pathway: D-glyceraldehyde 3-phosphate and glycerone phosphate from D-tagatose 6-phosphate
Step 1 of 2: tagatose-6-phosphate kinase (EC 2.7.1.144). Genes: I858_016145 (A0A1B1S5Q0)
  D-tagatofuranose 6-phosphate + ATP = D-tagatofuranose 1,6-bisphosphate + ADP + H(+) [RHEA:12420]
